Gut microbiome atlas model msp_0699: beta-Alanine metabolism
Organism: unclassified Clostridiales 4 (metagenomic species pangenome msp_0699)
3 reactions.
The model file names no subsystems; reactions are grouped by the subsystem or pathway that their identifiers have in BiGG, VMH, KEGG or MetaCyc, so a group may be only a fragment of its pathway.

reaction | equation | compartment | EC | gene rule | PMID
rxn00657: 3-Aminopropanoate:2-oxoglutarate aminotransferase | 2-Oxoglutarate + beta-Alanine ⇌ L-Glutamate + 3-Oxopropanoate | cytosol | 2.6.1.19, 2.6.1.55 | - | -
rxn00659: L-Lysine:beta-alanine ligase (AMP-forming) | ATP + L-Lysine + beta-Alanine → PPi + AMP + beta-Alanyl-L-lysine | cytosol | 6.3.2.11 | - | -
rxn00661: L-Arginine:beta-alanine ligase (AMP-forming) | ATP + L-Arginine + beta-Alanine → PPi + AMP + beta-Alanyl-L-arginine | cytosol | 6.3.2.11 | - | -